MapMan bin: Protein translocation > chloroplast > thylakoid tail-anchored protein insertion system > targeting factor (GET3B/C)
Species: Oryza sativa Japonica Group
Database: MapMan bin assignment (MapMan store resource 541)
Identifier: 23.1.8.1
Parent bin: Protein translocation > chloroplast > thylakoid tail-anchored protein insertion system

Genes assigned to this bin (1):
- LOC4330712 (ATPase GET3B)
